# Lipid metabolism > lipid degradation > fatty acid degradation > auxiliary degradation activities

Organism: Lotus japonicus
Source: MapMan bin assignment (PLAZA 5.0)

Lipid metabolism > lipid degradation > fatty acid degradation > auxiliary degradation activities > dodecenoyl-CoA isomerase (3):
Lj1g0006371, Lj6g0014672, Lj6g0011787

Lipid metabolism > lipid degradation > fatty acid degradation > auxiliary degradation activities > dienoyl-CoA isomerase (1):
LjContig00470g0027621

Lipid metabolism > lipid degradation > fatty acid degradation > auxiliary degradation activities > dienoyl-CoA reductase (1):
Lj3g0015370

Lipid metabolism > lipid degradation > fatty acid degradation > auxiliary degradation activities > acyl-CoA thioesterase (1):
- Lj2g0023320

Identifier: 5.7.3.5
Parent bin: Lipid metabolism > lipid degradation > fatty acid degradation
Child terms with annotated genes: Lipid metabolism > lipid degradation > fatty acid degradation > auxiliary degradation activities > dodecenoyl-CoA isomerase (3); Lipid metabolism > lipid degradation > fatty acid degradation > auxiliary degradation activities > dienoyl-CoA isomerase (1); Lipid metabolism > lipid degradation > fatty acid degradation > auxiliary degradation activities > dienoyl-CoA reductase (1); Lipid metabolism > lipid degradation > fatty acid degradation > auxiliary degradation activities > acyl-CoA thioesterase (1)
